# Sulfur metabolism - Halorubrum salinarum
KEGG pathway hsai00920
Organism: Halorubrum salinarum (Prokaryotes > Archaea > Methanobacteriota > Halorubrum)
The steps and any description are KEGG's general ones. This genome's genes are matched to them by orthology.
Class: Metabolism > Energy metabolism

Sulfur is an essential element for life and the metabolism of organic sulfur compounds plays an important role in the global sulfur cycle. Sulfur occurs in various oxidation states ranging from +6 in sulfate to -2 in sulfide (H2S). Sulfate reduction can occur in both an energy consuming assimilatory pathway and an energy producing dissimilatory pathway. The assimilatory pathway, which is found in a wide range of organisms, produces reduced sulfur compounds for the biosynthesis of S-containing amino acids and does not lead to direct excretion of sulfide. In the dissimilatory pathway, which is restricted to obligatory anaerobic bacterial and archaeal lineages, sulfate (or sulfur) is the terminal electron acceptor of the respiratory chain producing large quantities of inorganic sulfide. Both pathways start from the activation of sulfate by reaction with ATP to form adenylyl sulfate (APS). In the assimilatory pathway APS is converted to 3'-phosphoadenylyl sulfate (PAPS) and then reduced to sulfite, and sulfite is further reduced to sulfide by the assimilatory sulfite reductase. In the dissimilatory pathway APS is directly reduced to sulfite, and sulfite is further reduced to sulfide by the dissimilatory sulfite reductase. The capacity for oxidation of sulfur is quite widespread among bacteria and archaea, comprising phototrophs and chemolithoautotrophs. The SOX (sulfur-oxidation) system is a well-known sulfur oxidation pathway and is found in both photosynthetic and non-photosynthetic sulfur-oxidizing bacteria. Green sulfur bacteria and purple sulfur bacteria carry out anoxygenic photosynthesis with reduced sulfur compounds such as sulfide and elemental sulfur, as well as thiosulfate (in some species with the SOX system), as the electron donor for photoautotrophic growth. In some chemolithoautotrophic sulfur oxidizers (such as Thiobacillus denitrificans), it has been suggested that dissimilatory sulfur reduction enzymes operate in the reverse direction, forming a sulfur oxidation pathway from sulfite to APS and then to sulfate.

Reactions:
  3'-Phosphoadenylyl sulfate => Sulfite. Thioredoxin + 3'-Phosphoadenylyl sulfate <=> Thioredoxin disulfide + Sulfite + Adenosine 3',5'-bisphosphate (R02021, EC 1.8.4.8). Catalysed by phosphoadenosine phosphosulfate reductase: HPS36_00100, HPS36_04040.
  O-Acetyl-L-serine + Hydrogen sulfide => L-Cysteine. O-Acetyl-L-serine + Hydrogen sulfide <=> L-Cysteine + Acetate (R00897, EC 2.5.1.47). Catalysed by cysteine synthase: HPS36_13550.
  Hydrogen sulfide => Polysulfide. n Hydrogen sulfide + n Quinone <=> Polysulfide + n Hydroquinone (R10152, EC 1.8.5.4). Catalysed by sulfide:quinone oxidoreductase: HPS36_05855.
  Thiosulfate => Sulfite. Thiosulfate + Cyanide ion <=> Sulfite + Thiocyanate (R01931, EC 2.8.1.1). Catalysed by thiosulfate/3-mercaptopyruvate sulfurtransferase: HPS36_00525, HPS36_12280, HPS36_15165.
  L-Homoserine => O-Succinyl-L-homoserine. Succinyl-CoA + L-Homoserine <=> CoA + O-Succinyl-L-homoserine (R01777, EC 2.3.1.46). Catalysed by homoserine O-acetyltransferase/O-succinyltransferase: metX (HPS36_07915).
  Dimethyl sulfone => Methanesulfonic acid. Dimethyl sulfone + 2 Reduced FMN + 2 Oxygen <=> Methanesulfonic acid + Formaldehyde + 2 FMN + 2 H2O (R10203, EC 1.14.14.35). Catalysed by dimethylsulfone monooxygenase: sfnG (HPS36_14235).

Other genes on the map:
  HPS36_00870: aliphatic sulfonate ABC transporter substrate-binding protein [K15553]
  HPS36_09310: ABC transporter substrate-binding protein [K15553]
  HPS36_00865: ABC transporter permease [K15554]
  HPS36_09315: ABC transporter permease [K15554]
  HPS36_00860: ABC transporter ATP-binding protein [K15555; EC 7.6.2.14]
  HPS36_09320: ABC transporter ATP-binding protein [K15555; EC 7.6.2.14]
